One subsystem of AGORA2 Ruminiclostridium thermocellum ATCC 27405, a genome-scale metabolic model of Ruminiclostridium thermocellum ATCC 27405, version 2.01: 17 reactions and 12 genes.

- L-aspartate + H2O + O2 => Hydrogen peroxide + Ammonium + Oxaloacetate in the cytosol. L-aspartate oxidase (EC 1.4.3.16), encoded by nadB.
- L-aspartate + Fumarate => H+ + Iminoaspartate + Succinate in the cytosol. L-aspartate oxidase (EC 1.4.3.16), no gene assigned.
- Dihydroxyacetone phosphate + Iminoaspartate => 2 H2O + phosphate + quinolinate(2-) in the cytosol. quinolinate synthase (EC 4.1.99.-), encoded by nadA.
- 2 H+ + 5-Phospho-alpha-D-ribose 1-diphosphate + quinolinate(2-) => CO2 + Nicotinate D-ribonucleotide + Diphosphate in the cytosol. Nicotinate-Nucleotide Diphosphorylase (Carboxylating) (EC 2.4.2.19), encoded by nadC.
- ATP + H+ + Nicotinate D-ribonucleotide => Deamino-NAD+ + Diphosphate in the cytosol. Nicotinate-Nucleotide Adenylyltransferase (EC 2.7.7.1, 2.7.7.18), encoded by nadD.
- ATP + Deamino-NAD+ + Ammonium => AMP + H+ + NAD+ + Diphosphate in the cytosol. NAD synthase (nh3) (EC 6.3.1.5, 6.3.5.1), encoded by CTHE_RS01685.
- ATP + Deamino-NAD+ + L-glutamine + H2O => AMP + L-glutamate + H+ + NAD+ + Diphosphate in the cytosol. NAD Synthase (Glutamine-Hydrolysing) (EC 6.3.5.1), encoded by CTHE_RS01685.
- 5,6-Dimethylbenzimidazole + Nicotinate D-ribonucleotide => N1-(5-Phospho-alpha-D-ribosyl)-5,6-dimethylbenzimidazole + H+ + Nicotinate in the cytosol. Nicotinate-nucleotide dimethylbenzimidazole phosphoribosyltransferase (EC 2.4.2.21), encoded by cobT.
- H+ + Nicotinate + 5-Phospho-alpha-D-ribose 1-diphosphate => Nicotinate D-ribonucleotide + Diphosphate in the cytosol. NAPRTase (EC 2.4.2.11), encoded by CTHE_RS06130.
- H+ + Nicotinate + alpha-D-Ribose 1-phosphate <=> Nicotinate D-ribonucleoside + phosphate in the cytosol. nucleotide phosphatase (EC 2.4.2.1), encoded by deoD or CTHE_RS06250.
- L-aspartate + O2 => Hydrogen peroxide + H+ + Iminoaspartate in the cytosol. L-aspartate oxidase (EC 1.4.3.16), encoded by nadB.
- ATP + NAD+ => ADP + H+ + NADP+ in the cytosol. NAD Kinase (EC 2.7.1.23), encoded by CTHE_RS04225.
- dTTP + NAD+ => dTDP + H+ + NADP+ in the cytosol. NAD kinase (dTTP) (EC 2.7.1.23), encoded by CTHE_RS04225.
- ATP + H+ + NMN => NAD+ + Diphosphate in the cytosol. nicotinamide-nucleotide adenylyltransferase (EC 2.7.7.1, 2.7.7.18), encoded by nadR.
- ADP + H+ + NMN => ATP + N-Ribosylnicotinamide in the cytosol. NMN phosphatase (EC 3.1.3.2), encoded by nadR.
- phosphate + N-Ribosylnicotinamide <=> H+ + Nicotinamide + alpha-D-Ribose 1-phosphate in the cytosol. Purine-Nucleoside Phosphorylase (EC 2.4.2.-, 2.4.2.1), encoded by (CTHE_RS06250 or deoD) or CTHE_RS06250.
- H2O + Nicotinamide => Nicotinate + Ammonium in the cytosol. nicotinamidase (EC 3.5.1.19), encoded by CTHE_RS06135.

Subsystem: NAD metabolism